Organism: Prunus persica
Source: PlantRegMap
Method: promoter scan with the factor's binding motif, no further support

Genes with the motif in their promoter (340):
Prupe.1G400300 Prupe.2G256700 Prupe.1G292600 Prupe.3G157600 Prupe.5G119700 Prupe.3G054800 Prupe.3G078600 Prupe.1G441000 Prupe.8G061800 Prupe.6G194300 Prupe.1G241100 Prupe.3G164600 Prupe.6G106000 Prupe.1G389100 Prupe.4G121800 Prupe.6G193900 Prupe.3G261700 Prupe.2G303800 Prupe.3G105500 Prupe.1G122900 Prupe.3G282300 Prupe.4G117900 Prupe.4G031800 Prupe.6G282500 Prupe.2G127400
Prupe.6G103700 Prupe.7G135700 Prupe.1G106700 Prupe.6G098500 Prupe.6G131900 Prupe.8G143600 Prupe.1G540900 Prupe.3G145800 Prupe.8G245000 Prupe.8G207700 Prupe.4G034300 Prupe.6G192400 Prupe.2G117700 Prupe.1G240600 Prupe.5G035500 Prupe.7G207300 Prupe.4G001100 Prupe.1G468100 Prupe.1G485900 Prupe.7G131500 Prupe.3G293200 Prupe.1G128600 Prupe.7G168900 Prupe.1G424900 Prupe.3G040100
Prupe.6G317400 Prupe.7G138400 Prupe.1G218600 Prupe.6G249000 Prupe.2G304000 Prupe.2G164500 Prupe.8G163200 Prupe.1G430100 Prupe.5G229000 Prupe.1G127700 Prupe.2G236000 Prupe.7G046000 Prupe.7G160200 Prupe.6G171500 Prupe.6G171300 Prupe.1G440100 Prupe.1G015900 Prupe.1G567600 Prupe.1G157800 Prupe.1G057100 Prupe.1G237100 Prupe.1G006400 Prupe.4G091300 Prupe.8G094900 Prupe.6G292900
Prupe.2G045700 Prupe.6G348900 Prupe.7G233900 Prupe.4G148500 Prupe.8G146700 Prupe.6G083700 Prupe.2G076100 Prupe.8G074300 Prupe.4G235900 Prupe.5G019800 Prupe.4G102100 Prupe.1G248700 Prupe.2G127800 Prupe.6G076600 Prupe.8G156400 Prupe.5G118600 Prupe.5G196900 Prupe.5G127300 Prupe.7G060600 Prupe.5G067400 Prupe.5G026200 Prupe.2G272500 Prupe.3G305100 Prupe.3G258400 Prupe.2G098000
Prupe.4G075100 Prupe.6G038000 Prupe.5G160600 Prupe.4G110300 Prupe.3G132900 Prupe.2G127500 Prupe.7G097900 Prupe.3G141300 Prupe.1G271500 Prupe.3G291300 Prupe.1G507400 Prupe.2G314600 Prupe.5G208800 Prupe.3G136500 Prupe.1G305100 Prupe.6G026700 Prupe.6G184500 Prupe.6G060100 Prupe.8G094500 Prupe.3G238900 Prupe.1G243600 Prupe.4G166500 Prupe.2G164800 Prupe.3G311700 Prupe.8G064000
Prupe.3G029300 Prupe.1G168900 Prupe.1G372700 Prupe.8G064200 Prupe.1G167600 Prupe.2G263100 Prupe.8G070100 Prupe.7G244100 Prupe.6G017500 Prupe.3G213000 Prupe.6G086500 Prupe.5G171300 Prupe.5G189900 Prupe.2G291600 Prupe.1G000600 Prupe.1G074500 Prupe.4G092800 Prupe.6G026100 Prupe.4G168700 Prupe.1G157000 Prupe.6G154800 Prupe.5G054200 Prupe.1G568200 Prupe.5G161000 Prupe.4G072900
Prupe.8G095400 Prupe.3G258500 Prupe.1G574400 Prupe.7G033700 Prupe.5G130400 Prupe.4G143700 Prupe.7G216600 Prupe.1G119900 Prupe.1G537100 Prupe.1G294000 Prupe.3G141600 Prupe.3G275900 Prupe.2G267900 Prupe.8G206200 Prupe.7G026400 Prupe.3G077600 Prupe.1G275100 Prupe.4G169800 Prupe.3G221800 Prupe.3G149100 Prupe.4G229600 Prupe.6G115600 Prupe.6G334100 Prupe.7G184800 Prupe.1G234200
Prupe.1G537400 Prupe.4G027200 Prupe.2G005000 Prupe.6G150300 Prupe.1G058100 Prupe.6G267200 Prupe.8G001200 Prupe.5G226900 Prupe.4G201100 Prupe.1G576400 Prupe.2G271600 Prupe.8G114100 Prupe.1G166200 Prupe.2G175500 Prupe.1G320600 Prupe.4G144300 Prupe.8G015200 Prupe.6G080300 Prupe.8G015700 Prupe.4G255300 Prupe.2G027400 Prupe.1G038800 Prupe.2G125200 Prupe.2G262300 Prupe.1G390900
Prupe.5G078000 Prupe.7G173800 Prupe.3G268700 Prupe.4G281500 Prupe.6G017700 Prupe.2G310100 Prupe.6G210000 Prupe.6G331700 Prupe.5G045300 Prupe.7G197900 Prupe.7G112400 Prupe.8G159300 Prupe.1G275200 Prupe.3G073100 Prupe.1G000700 Prupe.5G186700 Prupe.5G130700 Prupe.1G224400 Prupe.4G169400 Prupe.8G193000 Prupe.1G278500 Prupe.3G249200 Prupe.8G184300 Prupe.8G022100 Prupe.1G119400
Prupe.2G159800 Prupe.6G171400 Prupe.1G359500 Prupe.2G048200 Prupe.6G358800 Prupe.1G169600 Prupe.8G014500 Prupe.1G512200 Prupe.6G123600 Prupe.2G011700 Prupe.1G114400 Prupe.4G066900 Prupe.4G246300 Prupe.3G065300 Prupe.4G150200 Prupe.5G183700 Prupe.2G235400 Prupe.6G146400 Prupe.1G143900 Prupe.6G333900 Prupe.1G453300 Prupe.6G112100 Prupe.4G095800 Prupe.1G528300 Prupe.6G049600
Prupe.2G088500 Prupe.4G143100 Prupe.4G261700 Prupe.5G236100 Prupe.5G120000 Prupe.5G117000 Prupe.1G199500 Prupe.7G016400 Prupe.1G508500 Prupe.1G207900 Prupe.7G223300 Prupe.1G509100 Prupe.7G168700 Prupe.6G240200 Prupe.2G274600 Prupe.6G219300 Prupe.5G220300 Prupe.4G033600 Prupe.6G090800 Prupe.2G250400 Prupe.2G132900 Prupe.4G046200 Prupe.4G111700 Prupe.6G049500 Prupe.1G130500
Prupe.7G070400 Prupe.4G150300 Prupe.4G175700 Prupe.2G016800 Prupe.1G482700 Prupe.8G043400 Prupe.7G020600 Prupe.5G208500 Prupe.2G145400 Prupe.6G349900 Prupe.1G085800 Prupe.1G131400 Prupe.1G469700 Prupe.8G097000 Prupe.4G164200 Prupe.2G021300 Prupe.1G360000 Prupe.3G207600 Prupe.8G060400 Prupe.6G223200 Prupe.8G107000 Prupe.3G138600 Prupe.6G089000 Prupe.4G117000 Prupe.1G148500
Prupe.5G083000 Prupe.7G012300 Prupe.7G067200 Prupe.1G572000 Prupe.4G151600 Prupe.8G209300 Prupe.2G325200 Prupe.4G137000 Prupe.7G209700 Prupe.3G118100 Prupe.4G011100 Prupe.5G012700 Prupe.1G262700 Prupe.6G166800 Prupe.4G163700 Prupe.3G249100 Prupe.1G394900 Prupe.6G196100 Prupe.2G087500 Prupe.2G172300 Prupe.6G219600 Prupe.7G005400 Prupe.1G455000 Prupe.5G099800 Prupe.1G470700
Prupe.8G082800 Prupe.1G489000 Prupe.6G170700 Prupe.1G158700 Prupe.2G112400 Prupe.1G360900 Prupe.3G224600 Prupe.4G041400 Prupe.4G189900 Prupe.1G043400 Prupe.2G062100 Prupe.1G069100 Prupe.7G265000 Prupe.8G066700 Prupe.5G154200

Regulon: Prupe.2G058400 targets
